Organism: Homo sapiens

Predicted complexes listed under this subunit:
SERPINA5, [this subunit] [hu.MAP3]
SERPINA5, [this subunit], EPSTI1 [hu.MAP3]
EPX, [this subunit], ARL17A, TMEM74 [hu.MAP3]
[this subunit], ARL17A, TMEM74, SPRTN [hu.MAP3]

Subunit: HGFAC